Organism: Streptomyces corchorusii. Proteins placed by automatic annotation (unreviewed entries).

Member: coproporphyrinogen III oxidase (coproporphyrin-forming) (EC 1.3.3.15). Genes: AQJ11_27455 (A0A101Q1X1)
  coproporphyrinogen III + 3 O2 = coproporphyrin III + 3 H2O2 [RHEA:43436]
Member: coproporphyrin ferrochelatase (EC 4.99.1.9). Genes: cpfC (AQJ11_28135, A0A101Q1Q3)
  Fe-coproporphyrin III + 2 H(+) = coproporphyrin III + Fe(2+) [RHEA:49572]

Pathway: protoheme biosynthesis (porphyrin-containing compound metabolism) in Streptomyces corchorusii.
